Ribosome - Nocardiopsis sp. LDBS0036
KEGG pathway nocb03010
Organism: Nocardiopsis sp. LDBS0036 (Prokaryotes > Bacteria > Actinomycetota > Nocardiopsis)
Genes are placed on KEGG's reference pathway by orthology. The organism may not use every step.
Only part of this genome's gene assignments is listed here.
Class: Genetic Information Processing > Translation

Genes
- rplJ (UIS43_21185): large subunit ribosomal protein L10 [K02864]
- rplK (UIS43_21170): large subunit ribosomal protein L11 [K02867]
- rplM (UIS43_21405): 50S ribosomal protein L13 [K02871]
- rplN (UIS43_21285): large subunit ribosomal protein L14 [K02874]
- rplO (UIS43_21330): large subunit ribosomal protein L15 [K02876]
- rplP (UIS43_21270): large subunit ribosomal protein L16 [K02878]
- rplR (UIS43_21315): large subunit ribosomal protein L18 [K02881]
- rplT (UIS43_09010): large subunit ribosomal protein L20 [K02887]
- rplU (UIS43_10560): large subunit ribosomal protein L21 [K02888]
- rplV (UIS43_21260): large subunit ribosomal protein L22 [K02890]
- rplW (UIS43_21245): large subunit ribosomal protein L23 [K02892]
- rplX (UIS43_21290): large subunit ribosomal protein L24 [K02895]
- rpmA (UIS43_10555): large subunit ribosomal protein L27 [K02899]
- rpmB (UIS43_22595): large subunit ribosomal protein L28 [K02902]
- rpmB (UIS43_24355): large subunit ribosomal protein L28 [K02902]
- rpmC (UIS43_21275): large subunit ribosomal protein L29 [K02904]
- rplC (UIS43_21235): large subunit ribosomal protein L3 [K02906]
- rpmD (UIS43_21325): large subunit ribosomal protein L30 [K02907]
- rpmG (UIS43_01475): large subunit ribosomal protein L33 [K02913]
- rpmG (UIS43_21120): large subunit ribosomal protein L33 [K02913]
- rpmH (UIS43_17975): large subunit ribosomal protein L34 [K02914]
- rpmI (UIS43_09015): large subunit ribosomal protein L35 [K02916]
- rpmJ (UIS43_21360): large subunit ribosomal protein L36 [K02919]
- rplE (UIS43_21295): large subunit ribosomal protein L5 [K02931]
- rplL (UIS43_21190): large subunit ribosomal protein L7/L12 [K02935]
- rplI (UIS43_17845): large subunit ribosomal protein L9 [K02939]
- rpsA (UIS43_26555): small subunit ribosomal protein S1 [K02945]
- rpsK (UIS43_21370): small subunit ribosomal protein S11 [K02948]
- rpsL (UIS43_21210): small subunit ribosomal protein S12 [K02950]
- rpsM (UIS43_21365): small subunit ribosomal protein S13 [K02952]
- rpsP (UIS43_22685): small subunit ribosomal protein S16 [K02959]
- rpsQ (UIS43_21280): small subunit ribosomal protein S17 [K02961]
- rpsR (UIS43_05345): small subunit ribosomal protein S18 [K02963]
- rpsR (UIS43_17850): small subunit ribosomal protein S18 [K02963]
- rpsS (UIS43_21255): small subunit ribosomal protein S19 [K02965]
- rpsB (UIS43_22750): small subunit ribosomal protein S2 [K02967]
- rpsC (UIS43_21265): small subunit ribosomal protein S3 [K02982]
- rpsD (UIS43_09405): small subunit ribosomal protein S4 [K02986]
- rpsE (UIS43_21320): small subunit ribosomal protein S5 [K02988]
- rpsF (UIS43_17860): small subunit ribosomal protein S6 [K02990]
- rpsG (UIS43_21215): small subunit ribosomal protein S7 [K02992]
- rpsH (UIS43_21305): small subunit ribosomal protein S8 [K02994]
- rpsI (UIS43_21410): small subunit ribosomal protein S9 [K02996]
